Base excision repair - Sphingomonas paludis CJ99
KEGG pathway spaf03410
Organism: Sphingomonas paludis CJ99 (Prokaryotes > Bacteria > Alphaproteobacteria > Sphingomonadales)
The steps and any description are KEGG's general ones. This genome's genes are matched to them by orthology.
Only part of this genome's gene assignments is listed here.
Class: Genetic Information Processing > Replication and repair

[Genes]
- ung (ACPVPU_01105): uracil-DNA glycosylase [K03648; EC 3.2.2.27]
